Organism: Phytomonospora endophytica. Proteins placed by automatic annotation (unreviewed entries).

Sub-pathway: FMN from riboflavin (ATP route)
Step 1 of 1: riboflavin kinase (EC 2.7.1.26); FAD synthase (EC 2.7.7.2). Genes: HNR73_000393 (A0A841F6I8)
  riboflavin + ATP = FMN + ADP + H(+) [RHEA:14357]
  FMN + ATP + H(+) = FAD + diphosphate [RHEA:17237]

Pathway: FMN biosynthesis (cofactor biosynthesis) in Phytomonospora endophytica.
